Glycerol degradation via glycerol kinase pathway in Ophiobolus disseminans

Class: Polyol metabolism. Proteins placed by automatic annotation (unreviewed entries).

Other members. Genes: CC86DRAFT_163615 (A0A6A7ACZ3)
